Cysteine biosynthesis in Pseudanabaena PCC 7367

Genome GCF_000317065.1 (Cyanobacteriota); 6 of 8 orthologous groups present.

- MET3, Sulfate adenylyltransferase small subunit (COG2046; EC 2.7.7.4): PSE7367_RS15740 (WP_015166346.1, 396 aa)
  sulfate + ATP + H(+) = adenosine 5'-phosphosulfate + diphosphate
- CysC, Adenylylsulfate kinase (COG0529; EC 2.7.1.25): PSE7367_RS06680 (WP_015164613.1, 180 aa)
  adenosine 5'-phosphosulfate + ATP = 3'-phosphoadenylyl sulfate + ADP + H(+)
- CysH, Phosphoadenylyl sulfate (PAPS) reductase (COG0175; EC 1.8.4.8): PSE7367_RS12655 (WP_015165749.1, 245 aa)
  [thioredoxin]-disulfide + sulfite + adenosine 3',5'-bisphosphate + 2 H(+) = [thioredoxin]-dithiol + 3'-phosphoadenylyl sulfate
- CysI, Sulfite reductase beta subunit (hemoprotein) (COG0155; EC 1.8.1.2): PSE7367_RS09690 (WP_015165185.1, 636 aa), PSE7367_RS11760 (WP_015165563.1, 515 aa)
  hydrogen sulfide + 3 NADP(+) + 3 H2O = sulfite + 3 NADPH + 4 H(+)
- CysE, Serine acetyltransferase (COG1045; EC 2.3.1.30): PSE7367_RS13675 (WP_015165954.1, 252 aa), PSE7367_RS20305 (WP_015164851.1, 344 aa), PSE7367_RS23075 (WP_015164395.1, 189 aa)
  L-serine + acetyl-CoA = O-acetyl-L-serine + CoA
- CysK, Cysteine synthase (COG0031; EC 2.5.1.47): PSE7367_RS02070 (WP_015163706.1, 317 aa), PSE7367_RS08815 (WP_015165018.1, 335 aa)
  O-acetyl-L-serine + hydrogen sulfide = L-cysteine + acetate
Not found in this genome: CysN (COG2895), CysJ (COG0369)
